A KEGG organism pathway
Organism: Microbacter sp. GSS18 (Prokaryotes > Bacteria > Bacteroidota > Microbacter)
The steps and any description are KEGG's general ones. This genome's genes are matched to them by orthology.

[Reaction sequence 1]
(1) alpha-D-Glucose => alpha-D-Glucose 6-phosphate. ATP + alpha-D-Glucose <=> ADP + alpha-D-Glucose 6-phosphate (R01786, EC 2.7.1.2). Catalysed by glucokinase: P0L94_06265, P0L94_08260, P0L94_09600. Alternatively: Polyphosphate + alpha-D-Glucose <=> Polyphosphate + alpha-D-Glucose 6-phosphate (R02189, EC 2.7.1.63). Catalysed by polyphosphate glucokinase: P0L94_04760.
(2) alpha-D-Glucose 6-phosphate <=> D-Fructose 6-phosphate (R13199, EC 5.3.1.9). Catalysed by glucose-6-phosphate isomerase: P0L94_05820, pgi (P0L94_15240).
(3) D-Fructose 6-phosphate => D-Fructose 1,6-bisphosphate. ATP + D-Fructose 6-phosphate <=> ADP + D-Fructose 1,6-bisphosphate (R00756, EC 2.7.1.11). Catalysed by ATP-dependent phosphofructokinase / diphosphate-dependent phosphofructokinase: P0L94_07445.
(4) D-Fructose 1,6-bisphosphate <=> Glycerone phosphate + D-Glyceraldehyde 3-phosphate (R01068, EC 4.1.2.13). Catalysed by fructose-bisphosphate aldolase, class II: fbaA (P0L94_02640); fructose-bisphosphate aldolase, class I: P0L94_10080.
(5) Glycerone phosphate <=> D-Glyceraldehyde 3-phosphate. D-Glyceraldehyde 3-phosphate <=> Glycerone phosphate (R01015, EC 5.3.1.1). Catalysed by triosephosphate isomerase (TIM): tpiA (P0L94_05850), P0L94_11560.
(6) D-Glyceraldehyde 3-phosphate <=> 3-Phospho-D-glyceroyl phosphate. D-Glyceraldehyde 3-phosphate + Orthophosphate + NAD+ <=> 3-Phospho-D-glyceroyl phosphate + NADH + H+ (R01061, EC 1.2.1.12). Catalysed by glyceraldehyde 3-phosphate dehydrogenase (phosphorylating): gap (P0L94_05860).
(7) 3-Phospho-D-glyceroyl phosphate <=> 3-Phospho-D-glycerate. ATP + 3-Phospho-D-glycerate <=> ADP + 3-Phospho-D-glyceroyl phosphate (R01512, EC 2.7.2.3). Catalysed by phosphoglycerate kinase: P0L94_05855.
(8) 3-Phospho-D-glycerate <=> 2-Phospho-D-glycerate. 2-Phospho-D-glycerate <=> 3-Phospho-D-glycerate (R01518, EC 5.4.2.11). Catalysed by 2,3-bisphosphoglycerate-dependent phosphoglycerate mutase: P0L94_01545.
(9) 2-Phospho-D-glycerate <=> Phosphoenolpyruvate. 2-Phospho-D-glycerate <=> Phosphoenolpyruvate + H2O (R00658, EC 4.2.1.11). Catalysed by enolase 1/2/3: eno (P0L94_02455).
(10) Phosphoenolpyruvate => Pyruvate. ATP + Pyruvate <=> ADP + Phosphoenolpyruvate (R00200, EC 2.7.1.40). Catalysed by pyruvate kinase: pyk (P0L94_03885), pyk (P0L94_05325).

[Reaction sequence 2]
(1) Oxaloacetate => Phosphoenolpyruvate. GTP + Oxaloacetate <=> GDP + Phosphoenolpyruvate + CO2 (R00431, EC 4.1.1.32). Catalysed by phosphoenolpyruvate carboxykinase (GTP): P0L94_09385, P0L94_15345. Alternatively: ITP + Oxaloacetate <=> IDP + Phosphoenolpyruvate + CO2 (R00726, EC 4.1.1.32). Catalysed by phosphoenolpyruvate carboxykinase (GTP): P0L94_09385, P0L94_15345.
(2) Phosphoenolpyruvate <=> 2-Phospho-D-glycerate. Reaction R00658 (eno), as in step 9 of reaction sequence 1.
(3) 2-Phospho-D-glycerate <=> 3-Phospho-D-glycerate. Reaction R01518 (P0L94_01545), as in step 8 of reaction sequence 1.
(4) 3-Phospho-D-glycerate <=> 3-Phospho-D-glyceroyl phosphate. Reaction R01512 (P0L94_05855), as in step 7 of reaction sequence 1.
(5) 3-Phospho-D-glyceroyl phosphate <=> D-Glyceraldehyde 3-phosphate. Reaction R01061 (gap), as in step 6 of reaction sequence 1.
(6) D-Glyceraldehyde 3-phosphate <=> Glycerone phosphate. Reaction R01015 (tpiA, P0L94_11560), as in step 5 of reaction sequence 1.
(7) Glycerone phosphate + D-Glyceraldehyde 3-phosphate <=> D-Fructose 1,6-bisphosphate. Reaction R01068 (fbaA, P0L94_10080), as in step 4 of reaction sequence 1.
(8) D-Fructose 1,6-bisphosphate => D-Fructose 6-phosphate. D-Fructose 1,6-bisphosphate + H2O <=> D-Fructose 6-phosphate + Orthophosphate (R00762, EC 3.1.3.11). Catalysed by fructose-1,6-bisphosphatase II: glpX (P0L94_02645).

[Reaction sequence 3]
(1) Pyruvate + Thiamin diphosphate => 2-(alpha-Hydroxyethyl)thiamine diphosphate. Pyruvate + Thiamin diphosphate <=> 2-(alpha-Hydroxyethyl)thiamine diphosphate + CO2 (R00014, EC 1.2.4.1). Catalysed by pyruvate dehydrogenase E1 component subunit alpha: pdhA (P0L94_16905); pyruvate dehydrogenase E1 component subunit beta: P0L94_16910; pyruvate dehydrogenase E1 component: aceE (P0L94_04735).
(2) 2-(alpha-Hydroxyethyl)thiamine diphosphate + Enzyme N6-(lipoyl)lysine <=> [Dihydrolipoyllysine-residue acetyltransferase] S-acetyldihydrolipoyllysine + Thiamin diphosphate (R03270, EC 1.2.4.1). Catalysed by pyruvate dehydrogenase E1 component subunit alpha: pdhA; pyruvate dehydrogenase E1 component subunit beta: P0L94_16910; pyruvate dehydrogenase E1 component: aceE.
(3) [Dihydrolipoyllysine-residue acetyltransferase] S-acetyldihydrolipoyllysine <=> Acetyl-CoA + Enzyme N6-(dihydrolipoyl)lysine. Acetyl-CoA + Enzyme N6-(dihydrolipoyl)lysine <=> CoA + [Dihydrolipoyllysine-residue acetyltransferase] S-acetyldihydrolipoyllysine (R02569, EC 2.3.1.12). Catalysed by pyruvate dehydrogenase E2 component (dihydrolipoyllysine-residue acetyltransferase): sucB (P0L94_04800), P0L94_16915.
  Alternative to steps 1-3: Pyruvate => Acetyl-CoA. Pyruvate + CoA + NAD+ <=> Acetyl-CoA + CO2 + NADH + H+ (R00209, EC 1.2.1.104). Catalysed by pyruvate dehydrogenase E1 component subunit alpha: pdhA; pyruvate dehydrogenase E1 component subunit beta: P0L94_16910; pyruvate dehydrogenase E1 component: aceE; dihydrolipoyl dehydrogenase: lpdA (P0L94_04805), lpdA (P0L94_06330); pyruvate dehydrogenase E2 component (dihydrolipoyllysine-residue acetyltransferase): sucB, P0L94_16915.
(4) Enzyme N6-(dihydrolipoyl)lysine <=> Enzyme N6-(lipoyl)lysine. Enzyme N6-(dihydrolipoyl)lysine + NAD+ <=> Enzyme N6-(lipoyl)lysine + NADH + H+ (R07618, EC 1.8.1.4). Catalysed by dihydrolipoyl dehydrogenase: lpdA.

[Further reactions]
  alpha-D-Glucose <=> beta-D-Glucose (R01602, EC 5.1.3.3). Catalysed by aldose 1-epimerase: P0L94_17170, P0L94_18045.
  beta-D-Glucose => beta-D-Glucose 6-phosphate. ATP + beta-D-Glucose <=> ADP + beta-D-Glucose 6-phosphate (R01600, EC 2.7.1.2). Catalysed by glucokinase: P0L94_06265, P0L94_08260, P0L94_09600.
  beta-D-Glucose => beta-D-Glucose 6-phosphate. Polyphosphate + beta-D-Glucose <=> Polyphosphate + beta-D-Glucose 6-phosphate (R02187, EC 2.7.1.63). Catalysed by polyphosphate glucokinase: P0L94_04760.
  alpha-D-Glucose 6-phosphate <=> beta-D-Glucose 6-phosphate (R02739, EC 5.3.1.9). Catalysed by glucose-6-phosphate isomerase: P0L94_05820, pgi.
  alpha-D-Glucose 6-phosphate <=> beta-D-Fructose 6-phosphate (R02740, EC 5.3.1.9). Catalysed by glucose-6-phosphate isomerase: P0L94_05820, pgi.
  D-Fructose 6-phosphate <=> D-Fructose 1,6-bisphosphate. Diphosphate + D-Fructose 6-phosphate <=> Orthophosphate + D-Fructose 1,6-bisphosphate (R00764, EC 2.7.1.90). Catalysed by ATP-dependent phosphofructokinase / diphosphate-dependent phosphofructokinase: P0L94_07445.
  Pyruvate <=> Phosphoenolpyruvate. ATP + Pyruvate + H2O <=> AMP + Phosphoenolpyruvate + Orthophosphate (R00199, EC 2.7.9.2). Catalysed by pyruvate, water dikinase: ppsA (P0L94_09290).
  Acetate => Acetyl-CoA. ATP + Acetate + CoA <=> AMP + Diphosphate + Acetyl-CoA (R00235, EC 6.2.1.1). Catalysed by acetyl-CoA synthetase: acs (P0L94_01320), P0L94_15280, acsA (P0L94_16900).
  Acetaldehyde <=> Acetate. Acetaldehyde + NAD+ + H2O <=> Acetate + NADH + H+ (R00710, EC 1.2.1.3). Catalysed by aldehyde dehydrogenase (NAD+): P0L94_00260, P0L94_10120.
  Acetaldehyde <=> Acetate. Acetaldehyde + NADP+ + H2O <=> Acetate + NADPH + H+ (R00711, EC 1.2.1.-). Catalysed by aldehyde dehydrogenase: P0L94_14075.
  (S)-Lactate <=> Pyruvate. (S)-Lactate + NAD+ <=> Pyruvate + NADH + H+ (R00703, EC 1.1.1.27). Catalysed by L-lactate dehydrogenase: P0L94_15690.
  Ethanol <=> Acetaldehyde. Ethanol + NAD+ <=> Acetaldehyde + NADH + H+ (R00754, EC 1.1.1.1). Catalysed by acetaldehyde dehydrogenase / alcohol dehydrogenase: adhE (P0L94_06570); alcohol dehydrogenase, propanol-preferring: P0L94_02380, P0L94_16780.
  D-Glucose 1-phosphate <=> alpha-D-Glucose 6-phosphate (R00959, EC 5.4.2.2). Catalysed by phosphoglucomutase: pgm (P0L94_11140).
  Salicin 6-phosphate => beta-D-Glucose 6-phosphate. Salicin 6-phosphate + H2O <=> Salicyl alcohol + beta-D-Glucose 6-phosphate (R05134, EC 3.2.1.86). Catalysed by 6-phospho-beta-glucosidase: P0L94_12195.
  Arbutin 6-phosphate => beta-D-Glucose 6-phosphate. Arbutin 6-phosphate + H2O <=> Hydroquinone + beta-D-Glucose 6-phosphate (R05133, EC 3.2.1.86). Catalysed by 6-phospho-beta-glucosidase: P0L94_12195.

Name of this pathway: Glycolysis / Gluconeogenesis - Microbacter sp. GSS18
KEGG pathway mica00010
Class: Metabolism > Carbohydrate metabolism

[Modules complete in this genome]
  Glycolysis, core module involving three-carbon compounds (M00002)
  Gluconeogenesis, oxaloacetate => fructose-6P (M00003)
  Glycolysis (Embden-Meyerhof pathway), glucose => pyruvate (M00001)
  Pyruvate oxidation, pyruvate => acetyl-CoA (M00307)
